L-cysteine biosynthesis in Cereibacter sphaeroides 2.4.1

Class: Amino-acid biosynthesis. Proteins placed by automatic annotation (unreviewed entries).

Sub-pathway: L-cysteine from L-serine
Step 1 of 2: serine O-acetyltransferase (EC 2.3.1.30). Genes: cysE (RSP_2481, Q3J3J2)
  L-serine + acetyl-CoA = O-acetyl-L-serine + CoA [RHEA:24560]
